Nitrotoluene degradation - Lelliottia amnigena
KEGG pathway laz00633
Organism: Lelliottia amnigena (Prokaryotes > Bacteria > Enterobacteria > Lelliottia)
The steps and any description are KEGG's general ones. This genome's genes are matched to them by orthology.
Class: Metabolism > Xenobiotics biodegradation and metabolism

## Reactions
  Trinitrotoluene => 4-Hydroxylamino-2,6-dinitrotoluene. Trinitrotoluene + 2 NADPH + 2 H+ <=> 4-Hydroxylamino-2,6-dinitrotoluene + 2 NADP+ + H2O (R08014, EC 1.-.-.-). Catalysed by nitroreductase: A8A57_07280; nitroreductase / dihydropteridine reductase: A8A57_05430; N-ethylmaleimide reductase: A8A57_09455.
  Trinitrotoluene => 4-Hydroxylamino-2,6-dinitrotoluene. Trinitrotoluene + 2 NADH + 2 H+ <=> 4-Hydroxylamino-2,6-dinitrotoluene + 2 NAD+ + H2O (R08017, EC 1.-.-.-). Catalysed by nitroreductase: A8A57_07280; nitroreductase / dihydropteridine reductase: A8A57_05430; N-ethylmaleimide reductase: A8A57_09455.
  Trinitrotoluene => 2-Hydroxylamino-4,6-dinitrotoluene. Trinitrotoluene + 2 NADH + 2 H+ <=> 2-Hydroxylamino-4,6-dinitrotoluene + 2 NAD+ + H2O (R08042, EC 1.-.-.-). Catalysed by nitroreductase: A8A57_07280; nitroreductase / dihydropteridine reductase: A8A57_05430; N-ethylmaleimide reductase: A8A57_09455.
